AGORA2 Parabacteroides distasonis ERR2221168: Glycine, serine, alanine, and threonine metabolism
Organism: Parabacteroides distasonis ERR2221168
20 reactions and 22 genes.
Reactions are grouped by the subsystem they have in other AGORA2 strains.

1. aspartate kinase, irreversible (ASPKi)
   L-aspartate + ATP → 4-Phospho-L-aspartate + ADP  (cytoplasm)
   Genes: ERR2221168.contigs.RAST.CDS.286 or ERR2221168.contigs.RAST.CDS.1899 or ERR2221168.contigs.RAST.CDS.2222

2. aspartate-semialdehyde dehydrogenase (ASAD), EC 1.2.1.11
   L-Aspartate 4-semialdehyde + NADP+ + phosphate ⇌ 4-Phospho-L-aspartate + H+ + NADPH  (cytoplasm)
   Genes: ERR2221168.contigs.RAST.CDS.2646

3. Choline sulfate sulfohydrolase (CHOLSH), EC 3.1.6.6
   Choline sulfate + H2O → Choline + H+ + sulfate  (cytoplasm)
   Genes: ERR2221168.contigs.RAST.CDS.1610

4. glycerate dehydrogenase (GLYD), EC 1.1.1.29
   H+ + 3-hydroxypyruvate + NADH ⇌ D-glycerate + NAD+  (cytoplasm)
   Genes: ERR2221168.contigs.RAST.CDS.3570 or ERR2221168.contigs.RAST.CDS.2914

5. Glycerate dehydrogenase (NADP) (GLYDy), EC 1.1.1.79, 1.1.1.81
   H+ + 3-hydroxypyruvate + NADPH ⇌ D-glycerate + NADP+  (cytoplasm)
   Genes: ERR2221168.contigs.RAST.CDS.2914 or ERR2221168.contigs.RAST.CDS.3570

6. homoserine dehydrogenase (NADH) (HSDx), EC 1.1.1.3
   L-homoserine + NAD+ ⇌ L-Aspartate 4-semialdehyde + H+ + NADH  (cytoplasm)
   Genes: ERR2221168.contigs.RAST.CDS.2222

7. homoserine dehydrogenase (NADPH) (HSDy), EC 1.1.1.3
   L-homoserine + NADP+ ⇌ L-Aspartate 4-semialdehyde + H+ + NADPH  (cytoplasm)
   Genes: ERR2221168.contigs.RAST.CDS.2222

8. homoserine kinase (HSK), EC 2.7.1.39
   ATP + L-homoserine → ADP + H+ + O-phosphonato-L-homoserine(2-)  (cytoplasm)

9. Threonine Synthase (THRS), EC 4.2.3.1
   H2O + O-phosphonato-L-homoserine(2-) → phosphate + L-threonine  (cytoplasm)
   Genes: ERR2221168.contigs.RAST.CDS.2220

10. Threonine aldolase (THRAi)
   L-threonine → Acetaldehyde + Glycine  (cytoplasm)
   Genes: ERR2221168.contigs.RAST.CDS.2094

11. glycine-cleavage complex (GCCa), EC 1.4.4.2
   Glycine + H+ + Lipoylprotein → S-Aminomethyldihydrolipoylprotein + CO2  (cytoplasm)
   Genes: ERR2221168.contigs.RAST.CDS.1427

12. glycine cleavage complex (GCCb), EC 2.1.2.10
   S-Aminomethyldihydrolipoylprotein + 5,6,7,8-Tetrahydrofolate → Dihydrolipolprotein + 5,10-Methylenetetrahydrofolate + Ammonium  (cytoplasm)
   Genes: ERR2221168.contigs.RAST.CDS.2589 and ERR2221168.contigs.RAST.CDS.2286

13. glycine-cleavage complex (GCCc), EC 1.8.1.4
   Dihydrolipolprotein + NAD+ → H+ + Lipoylprotein + NADH  (cytoplasm)
   Genes: ERR2221168.contigs.RAST.CDS.3655 or (ERR2221168.contigs.RAST.CDS.1427 and ERR2221168.contigs.RAST.CDS.2589) or (unknown gene and ERR2221168.contigs.RAST.CDS.2589 and unknown gene)

14. Glycine Hydroxymethyltransferase, Reversible (GHMT2r), EC 2.1.2.1
   L-serine + 5,6,7,8-Tetrahydrofolate ⇌ Glycine + H2O + 5,10-Methylenetetrahydrofolate  (cytoplasm)
   Genes: ERR2221168.contigs.RAST.CDS.700

15. glycine C-acetyltransferase (GLYAT), EC 2.3.1.29
   Acetyl-CoA + Glycine ⇌ L-2-amino-3-oxobutanoic acid + CoA  (cytoplasm)
   Genes: ERR2221168.contigs.RAST.CDS.3562 or ERR2221168.contigs.RAST.CDS.3931 or ERR2221168.contigs.RAST.CDS.400

16. L-threonine dehydrogenase (THRD), EC 1.1.1.103
   NAD+ + L-threonine → L-2-amino-3-oxobutanoic acid + H+ + NADH  (cytoplasm)
   Genes: ERR2221168.contigs.RAST.CDS.3932

17. L-Threonine Deaminase (THRD_L), EC 4.3.1.19
   L-threonine → 2-Oxobutanoate + Ammonium  (cytoplasm)
   Genes: ERR2221168.contigs.RAST.CDS.1953

18. 3-Phospho-D-glycerateNAD+ 2-oxidoreductase (PGCDr), EC 1.1.1.95
   3-Phospho-D-glycerate + NAD+ ⇌ 3-phosphonatooxypyruvate(3-) + H+ + NADH  (cytoplasm)
   Genes: ERR2221168.contigs.RAST.CDS.1389

19. Phosphoserine Transaminase (PSERT), EC 2.6.1.52
   3-phosphonatooxypyruvate(3-) + L-glutamate → 2-Oxoglutarate + O-Phospho-L-serine  (cytoplasm)
   Genes: ERR2221168.contigs.RAST.CDS.1390

20. Phosphoserine Phosphatase (L-Serine) (PSP_L), EC 3.1.3.3
   H2O + O-Phospho-L-serine → phosphate + L-serine  (cytoplasm)
   Genes: ERR2221168.contigs.RAST.CDS.4060